Pathway: Lipopolysaccharide biosynthesis - Sphingomonas suaedae
KEGG pathway ssua00540
Organism: Sphingomonas suaedae (Prokaryotes > Bacteria > Alphaproteobacteria > Sphingomonas)
Genes are placed on KEGG's reference pathway by orthology. The organism may not use every step.
Class: Metabolism > Glycan biosynthesis and metabolism

[Genes]
FPZ54_16620: glycosyltransferase family 9 protein [K02843; EC 2.4.99.24]
